Organism: Oryza sativa ssp. indica
Source: MapMan bin assignment (PLAZA 5.0)

Substate (1):
OsR498G0204140800.01

Substate (2):
OsR498G0612592600.01 OsR498G0203366500.01

Substate (1):
OsR498G0102764100.01

Substate (4):
OsR498G0102500100.01, OsR498G0102547300.01, OsR498G0204238100.01, OsR498G0408778500.01

Substate (1):
OsR498G0409478600.01

Subgroup 6 (4):
OsR498G0307189500.01, OsR498G0713357600.01, OsR498G0713585800.01, OsR498G0714877700.01

Subgroup 7 (5):
OsR498G0815032000.01, OsR498G1119309400.01, OsR498G0816379300.01, OsR498G0713924700.01, OsR498G1220816200.01

Subgroup 8 (5):
OsR498G1221958400.01, OsR498G0305426900.01, OsR498G0917473600.01, OsR498G0306545400.01, OsR498G0611736400.01

Subgroup 9 (1):
OsR498G0305430600.01

MapMan bin: Protein homeostasis > ubiquitin-proteasome system > ubiquitin-fold protein conjugation > Cullin-based ubiquitylation complexes > CUL3-BTB E3 ubiquitin ligase complexes > BTB/POZ substrate adaptor activities
Identifier: 19.2.2.8.2.2
Parent bin: Protein homeostasis > ubiquitin-proteasome system > ubiquitin-fold protein conjugation > Cullin-based ubiquitylation complexes > CUL3-BTB E3 ubiquitin ligase complexes
Child terms with annotated genes: Protein homeostasis > ubiquitin-proteasome system > ubiquitin-fold protein conjugation > Cullin-based ubiquitylation complexes > CUL3-BTB E3 ubiquitin ligase complexes > BTB/POZ substrate adaptor activities > substate adaptor (NPH3) (1); Protein homeostasis > ubiquitin-proteasome system > ubiquitin-fold protein conjugation > Cullin-based ubiquitylation complexes > CUL3-BTB E3 ubiquitin ligase complexes > BTB/POZ substrate adaptor activities > substate adaptor (LRB) (2); Protein homeostasis > ubiquitin-proteasome system > ubiquitin-fold protein conjugation > Cullin-based ubiquitylation complexes > CUL3-BTB E3 ubiquitin ligase complexes > BTB/POZ substrate adaptor activities > substate adaptor (FBL) (1); Protein homeostasis > ubiquitin-proteasome system > ubiquitin-fold protein conjugation > Cullin-based ubiquitylation complexes > CUL3-BTB E3 ubiquitin ligase complexes > BTB/POZ substrate adaptor activities > substate adaptor (BT) (4); Protein homeostasis > ubiquitin-proteasome system > ubiquitin-fold protein conjugation > Cullin-based ubiquitylation complexes > CUL3-BTB E3 ubiquitin ligase complexes > BTB/POZ substrate adaptor activities > substate adaptor (BPH1) (1); Protein homeostasis > ubiquitin-proteasome system > ubiquitin-fold protein conjugation > Cullin-based ubiquitylation complexes > CUL3-BTB E3 ubiquitin ligase complexes > BTB/POZ substrate adaptor activities > substrate adaptor (BPM) (4); Protein homeostasis > ubiquitin-proteasome system > ubiquitin-fold protein conjugation > Cullin-based ubiquitylation complexes > CUL3-BTB E3 ubiquitin ligase complexes > BTB/POZ substrate adaptor activities > substrate adaptor (AHT) (5); Protein homeostasis > ubiquitin-proteasome system > ubiquitin-fold protein conjugation > Cullin-based ubiquitylation complexes > CUL3-BTB E3 ubiquitin ligase complexes > BTB/POZ substrate adaptor activities > substrate adaptor (NPY) (5); Protein homeostasis > ubiquitin-proteasome system > ubiquitin-fold protein conjugation > Cullin-based ubiquitylation complexes > CUL3-BTB E3 ubiquitin ligase complexes > BTB/POZ substrate adaptor activities > substrate adaptor (NCL/NCH) (1)
